Phytoene biosynthesis in Enteroscipio rubneri

Class: Carotenoid biosynthesis. Proteins placed by automatic annotation (unreviewed entries).

Other members. Genes: C2L71_11570 (A0A2K2U912)
